MapMan bin: Cell cycle organisation > organelle division > plastid division > FtsZ prokaryotic-tubulin filaments > component FtsZ2
Species: Zoysia japonica ssp. nagirizaki
Database: MapMan bin assignment (PLAZA 5.0)
Identifier: 13.6.1.1.2
Parent bin: Cell cycle organisation > organelle division > plastid division > FtsZ prokaryotic-tubulin filaments

Genes assigned to this bin (1):
- Zjn_sc00069.1.g03460.1.am.mkhc
